Pathway: Glyoxylate and dicarboxylate metabolism - Pseudomonas imrae
KEGG pathway pim00630
Organism: Pseudomonas imrae (Prokaryotes > Bacteria > other Gammaproteobacteria > Pseudomonas)
Genes are placed on KEGG's reference pathway by orthology. The organism may not use every step.
Only part of this genome's gene assignments is listed here.
Class: Metabolism > Carbohydrate metabolism

Glyoxylate cycle (module M00012, partly present):
1) Acetyl-CoA + Oxaloacetate <=> Citrate. Citrate + CoA <=> Acetyl-CoA + H2O + Oxaloacetate (R00351, EC 2.3.3.1, 2.3.3.5). Catalysed by citrate synthase: gltA (OQ460_17550); 2-methylcitrate synthase: prpC (OQ460_08140).
2) Citrate <=> cis-Aconitate. Citrate <=> cis-Aconitate + H2O (R01325, EC 4.2.1.3). Catalysed by aconitate hydratase 2 / 2-methylisocitrate dehydratase: acnB (OQ460_13380); aconitate hydratase A / 2-methylisocitrate dehydratase: acnA (OQ460_08570).
3) cis-Aconitate <=> Isocitrate. Isocitrate <=> cis-Aconitate + H2O (R01900, EC 4.2.1.3). Catalysed by aconitate hydratase 2 / 2-methylisocitrate dehydratase: acnB; aconitate hydratase A / 2-methylisocitrate dehydratase: acnA.
4) Isocitrate => Glyoxylate. Isocitrate <=> Succinate + Glyoxylate (R00479, EC 4.1.3.1). Catalysed by isocitrate/methylisocitrate lyase: aceA (OQ460_14895).
5) Acetyl-CoA + Glyoxylate <=> (S)-Malate. (S)-Malate + CoA <=> Acetyl-CoA + H2O + Glyoxylate (R00472, EC 2.3.3.9). Catalysed by malate synthase: OQ460_16650, OQ460_23315.
6) (S)-Malate <=> Oxaloacetate. Reaction R00342.

Further reactions:
2-Phosphoglycolate => Glycolate. 2-Phosphoglycolate + H2O <=> Glycolate + Orthophosphate (R01334, EC 3.1.3.18). Catalysed by phosphoglycolate phosphatase: OQ460_07795.
Glycolate + Oxygen <=> Glyoxylate + Hydrogen peroxide (R00475, EC 1.1.3.15). Catalysed by glycolate dehydrogenase FAD-linked subunit: glcD (OQ460_16670); glycolate dehydrogenase FAD-binding subunit: glcE (OQ460_16665); glycolate dehydrogenase iron-sulfur subunit: glcF (OQ460_16660).
Glycine => L-Serine. 5,10-Methylenetetrahydrofolate + Glycine + H2O <=> Tetrahydrofolate + L-Serine (R00945, EC 2.1.2.1). Catalysed by glycine hydroxymethyltransferase: glyA (OQ460_21790), glyA (OQ460_23420).
Hydroxypyruvate => D-Glycerate. D-Glycerate + NAD+ <=> Hydroxypyruvate + NADH + H+ (R01388, EC 1.1.1.81). Catalysed by glyoxylate/hydroxypyruvate/2-ketogluconate reductase: OQ460_20715.
Hydroxypyruvate => D-Glycerate. D-Glycerate + NADP+ <=> Hydroxypyruvate + NADPH + H+ (R01392, EC 1.1.1.79, 1.1.1.81). Catalysed by glyoxylate/hydroxypyruvate/2-ketogluconate reductase: OQ460_20715.
Glycine => Ammonia. Glycine + Tetrahydrofolate + NAD+ <=> 5,10-Methylenetetrahydrofolate + Ammonia + CO2 + NADH + H+ (R01221, EC 1.4.1.27). Catalysed by dihydrolipoyl dehydrogenase: lpdA (OQ460_15525), lpdA (OQ460_17515); glycine cleavage system T protein (aminomethyltransferase): gcvT (OQ460_06765), gcvT (OQ460_24455); glycine cleavage system H protein: gcvH (OQ460_06780), gcvH (OQ460_24450).
Glyoxylate => 2-Hydroxy-3-oxopropanoate. 2 Glyoxylate <=> 2-Hydroxy-3-oxopropanoate + CO2 (R00013, EC 4.1.1.47). Catalysed by tartronate-semialdehyde synthase: gcl (OQ460_17605).
Glycolaldehyde <=> Glycolate. Glycolaldehyde + NAD+ + H2O <=> Glycolate + NADH + H+ (R01333, EC 1.2.1.21). Catalysed by lactaldehyde dehydrogenase / glycolaldehyde dehydrogenase: aldA (OQ460_11330).
Glycolate <=> Glyoxylate. Glycolate + NADP+ <=> Glyoxylate + NADPH + H+ (R00465, EC 1.1.1.79). Catalysed by glyoxylate/hydroxypyruvate/2-ketogluconate reductase: OQ460_20715.
Glycolate => Glyoxylate. Glycolate + Acceptor <=> Glyoxylate + Reduced acceptor (R00476, EC 1.1.99.14). Catalysed by glycolate dehydrogenase FAD-linked subunit: glcD; glycolate dehydrogenase FAD-binding subunit: glcE; glycolate dehydrogenase iron-sulfur subunit: glcF.
Hydroxypyruvate <=> 2-Hydroxy-3-oxopropanoate (R01394, EC 5.3.1.22). Catalysed by hydroxypyruvate isomerase: hyi (OQ460_17610).
4-Hydroxy-2-oxoglutarate <=> Pyruvate + Glyoxylate (R00470, EC 4.1.3.42). Catalysed by 2-dehydro-3-deoxyphosphogluconate aldolase / (4S)-4-hydroxy-2-oxoglutarate aldolase: OQ460_07025.
N-Formylderivatives => Formate. N-Formyl-L-glutamate + H2O <=> Formate + L-Glutamate (R00525, EC 3.5.1.68). Catalysed by N-formylglutamate deformylase: hutG (OQ460_02720).
N-Formylderivatives => Formate. 10-Formyltetrahydrofolate + H2O <=> Formate + Tetrahydrofolate (R00944, EC 3.5.1.10). Catalysed by formyltetrahydrofolate deformylase: purU (OQ460_06555), purU (OQ460_23395).
